Phosphate and sulfur in Geobacillus icigianus G1w1
Subsystem of EMBL GEMs Geobacillus icigianus G1w1, a genome-scale metabolic model of Geobacillus icigianus G1w1. It holds 8 reactions and 3 genes.
The model file names no subsystems; reactions are grouped by the subsystem or pathway that their identifiers have in BiGG, VMH, KEGG or MetaCyc, so a group may be only a fragment of its pathway.

1. FMN dependent monooxygenase  ethanesulfonate
   O2 + Ethanesulfonate + Flavin mononucleotide reduced -> Acetaldehyde + FMN + H+ + H2O + Sulfite  (cytosol)
   Genes: WP_033020336.1

2. Sulfite reductase  NADPH2, EC 1.8.1.2
   4 H+ + 3 Nicotinamide adenine dinucleotide phosphate - reduced + Sulfite -> 3 H2O + Hydrogen sulfide + 3 Nicotinamide adenine dinucleotide phosphate  (cytosol)
   Genes: WP_033022692.1 or WP_033022694.1

3. FmnRD dependent monooxygenase  methanesulfonate
   Methanesulfonate + O2 + Flavin mononucleotide reduced -> Formaldehyde + FMN + H+ + H2O + Sulfite  (cytosol)
   Genes: WP_033020336.1

4. FMN dependent monooxygenase  butanesulfonate
   O2 + Butanesulfonate + Flavin mononucleotide reduced -> Butanal + FMN + H+ + H2O + Sulfite  (cytosol)
   Genes: WP_033020336.1

5. FMN dependent monooxygenase  hexanesulfonate
   O2 + Flavin mononucleotide reduced + Hexanesulfonate -> FMN + H+ + H2O + Sulfite + Hexanal  (cytosol)
   Genes: WP_033020336.1

6. FMN dependent monooxygenase  taurine
   O2 + Taurine + Flavin mononucleotide reduced -> FMN + H+ + H2O + Sulfite + Aminoacetaldehyde  (cytosol)
   Genes: WP_033020336.1

7. FMN dependent monooxygenase  sulfoacetate
   O2 + Flavin mononucleotide reduced + Sulfoacetate -> FMN + Glyoxylate + H+ + H2O + Sulfite  (cytosol)
   Genes: WP_033020336.1

8. FMN dependent monooxygenase  isethionate
   O2 + Flavin mononucleotide reduced + Isethionate -> FMN + Glycolaldehyde + H+ + H2O + Sulfite  (cytosol)
   Genes: WP_033020336.1

Genes: WP_033020336.1, WP_033022692.1, WP_033022694.1